Organism: Thiorhodovibrio frisius. Proteins placed by automatic annotation (unreviewed entries).

Sub-pathway: L-leucine from 3-methyl-2-oxobutanoate
Step 1 of 4: 2-isopropylmalate synthase (EC 2.3.3.13). Genes: leuA (Thi970DRAFT_02157, H8YYZ4), leuA (Thi970DRAFT_02364, H8YZI9)
  3-methyl-2-oxobutanoate + acetyl-CoA + H2O = (2S)-2-isopropylmalate + CoA + H(+) [RHEA:21524]
Step 2 of 4: 3-isopropylmalate dehydratase (EC 4.2.1.33). Genes: leuC (Thi970DRAFT_01203, H8YYK6), leuD (Thi970DRAFT_01204, H8YYK7)
  (2R,3S)-3-isopropylmalate = (2S)-2-isopropylmalate [RHEA:32287]
Step 3 of 4: 3-isopropylmalate dehydrogenase (EC 1.1.1.85). Genes: leuB (Thi970DRAFT_01206, H8YYK9)
  (2R,3S)-3-isopropylmalate + NAD(+) = 4-methyl-2-oxopentanoate + CO2 + NADH [RHEA:32271]
Step 4 of 4: branched-chain-amino-acid transaminase (EC 2.6.1.42). Genes: ilvE (Thi970DRAFT_02746, H8Z1D1)
  L-leucine + 2-oxoglutarate = 4-methyl-2-oxopentanoate + L-glutamate [RHEA:18321]
  L-valine + 2-oxoglutarate = 3-methyl-2-oxobutanoate + L-glutamate [RHEA:24813]
  L-isoleucine + 2-oxoglutarate = (S)-3-methyl-2-oxopentanoate + L-glutamate [RHEA:24801]

Not placed at a step:
Other members. Genes: Thi970DRAFT_00783 (H8YXF5)

Pathway: L-leucine biosynthesis (amino-acid biosynthesis) in Thiorhodovibrio frisius.
